Pyridoxine 5'-phosphate biosynthesis in Allopseudospirillum japonicum

Class: Cofactor biosynthesis. Proteins placed by automatic annotation (unreviewed entries).

Sub-pathway: pyridoxine 5'-phosphate from D-erythrose 4-phosphate
Step 2 of 5: 4-phosphoerythronate dehydrogenase (EC 1.1.1.290). Genes: pdxB (SAMN05421831_105131, A0A1H6RZ89)
  4-phospho-D-erythronate + NAD(+) = (R)-3-hydroxy-2-oxo-4-phosphooxybutanoate + NADH + H(+) [RHEA:18829]
Step 3 of 5: phosphoserine transaminase (EC 2.6.1.52). Genes: serC (SAMN05421831_106115, A0A1H6SMY9)
  O-phospho-L-serine + 2-oxoglutarate = 3-phosphooxypyruvate + L-glutamate [RHEA:14329]
  4-(phosphooxy)-L-threonine + 2-oxoglutarate = (R)-3-hydroxy-2-oxo-4-phosphooxybutanoate + L-glutamate [RHEA:16573]
Step 4 of 5: 4-hydroxythreonine-4-phosphate dehydrogenase (EC 1.1.1.262). Genes: pdxA (SAMN05421831_10935, A0A1H6T3M2)
  4-(phosphooxy)-L-threonine + NAD(+) = 3-amino-2-oxopropyl phosphate + CO2 + NADH [RHEA:32275]
Step 5 of 5: pyridoxine 5'-phosphate synthase (EC 2.6.99.2). Genes: pdxJ (SAMN05421831_10184, A0A1H6Q1K3)
  3-amino-2-oxopropyl phosphate + 1-deoxy-D-xylulose 5-phosphate = pyridoxine 5'-phosphate + phosphate + 2 H2O + H(+) [RHEA:15265]
